Coenzyme A biosynthesis in Mycolicibacterium moriokaense

Class: Cofactor biosynthesis. Proteins placed by automatic annotation (unreviewed entries).

Sub-pathway: CoA from (R)-pantothenate
Step 1 of 5: pantothenate kinase (EC 2.7.1.33). Genes: coaX (C8E89_110210, A0A318HFQ2), coaA (C8E89_10791, A0A318HLT2)
  (R)-pantothenate + ATP = (R)-4'-phosphopantothenate + ADP + H(+) [RHEA:16373]
Step 3 of 5: phosphopantothenoylcysteine decarboxylase (EC 4.1.1.36); phosphopantothenate--cysteine ligase (CTP) (EC 6.3.2.5). Genes: coaBC (C8E89_105146, A0A318HIP3)
  N-[(R)-4-phosphopantothenoyl]-L-cysteine + H(+) = (R)-4'-phosphopantetheine + CO2 [RHEA:16793]
  (R)-4'-phosphopantothenate + L-cysteine + CTP = N-[(R)-4-phosphopantothenoyl]-L-cysteine + CMP + diphosphate + H(+) [RHEA:19397]
Step 4 of 5: pantetheine-phosphate adenylyltransferase (EC 2.7.7.3). Genes: coaD (C8E89_102409, A0A318HMV5)
  (R)-4'-phosphopantetheine + ATP + H(+) = 3'-dephospho-CoA + diphosphate [RHEA:19801]
Step 5 of 5: dephospho-CoA kinase (EC 2.7.1.24). Genes: coaE (C8E89_12158, A0A318HHK3)
  3'-dephospho-CoA + ATP = ADP + CoA + H(+) [RHEA:18245]
